Organism: Aerophototrophica crusticola. Proteins placed by automatic annotation (unreviewed entries).

Other members. Genes: lspA (HHL28_13125, A0A858RD83)

Pathway: lipoprotein biosynthesis (signal peptide cleavage) (protein modification) in Aerophototrophica crusticola.
